Organism: Bombycilla garrulus. Proteins placed by automatic annotation (unreviewed entries).

Other members. Genes: Th_0 (BOMGAR_R09149, A0A7L1LVK5)

Pathway: dopamine biosynthesis (catecholamine biosynthesis) in Bombycilla garrulus.
